Organism: Musa balbisiana
Source: MbalbisianaCyc enzyme list, placed on PMN pathways by enzyme name (computationally predicted pathway/genome database)

Steps:
1. campesterol => campest-4-en-3β-ol (EC 5.3.3.1)
   no enzyme is linked to this step in the database
2. campest-4-en-3β-ol + NAD+ => campest-4-en-3-one + NADH + H+ (EC 1.1.1.357)
   no enzyme is linked to this step in the database
3. H+ + campest-4-en-3-one + dioxygen + NADPH => (22α)-hydroxy-campest-4-en-3-one + H2O + NADP+ (EC 1.14.13)
   enzyme: campest-4-en-3-one hydroxylase, encoded by ITC1587_BCHRUN_RANDOM_G38523, ITC1587_BCHR4_G09196, ITC1587_BCHR4_G09345, ITC1587_BCHR8_G24364, ITC1587_BCHR8_G24367, ITC1587_BCHR5_G12035
4. H+ + campesterol + dioxygen + NADPH => (22α)-hydroxy-campesterol + H2O + NADP+ (EC 1.14.13)
   enzyme: campesterol,NADPH:oxygen oxidoreductase, encoded by ITC1587_BCHRUN_RANDOM_G38523, ITC1587_BCHR4_G09196, ITC1587_BCHR4_G09345, ITC1587_BCHR8_G24364, ITC1587_BCHR8_G24367, ITC1587_BCHR5_G12035
5. (22α)-hydroxy-campesterol + an oxidized electron carrier => (22α)-hydroxy-campest-4-en-3-one + a reduced two electron carrier (EC 1.1.99)
   no enzyme is linked to this step in the database
6. H+ + (22α)-hydroxy-campest-4-en-3-one + NADPH => (22S,24R)-22-hydroxy-5α-ergostan-3-one + NADP+ (EC 1.3.1)
   no enzyme is linked to this step in the database
   follows step 3
7. H+ + campest-4-en-3-one + NADPH => (5α)-campestan-3-one + NADP+ (EC 1.3.1)
   no enzyme is linked to this step in the database
   follows step 2
8. H+ + (5α)-campestan-3-one + dioxygen + NADPH => (22S,24R)-22-hydroxy-5α-ergostan-3-one + H2O + NADP+ (EC 1.14.13)
   no enzyme is linked to this step in the database
9. (22S,24R)-22-hydroxy-5α-ergostan-3-one + a reduced two electron carrier => 6-deoxocathasterone + an oxidized electron carrier (EC 1.1)
   no enzyme is linked to this step in the database
   follows step 6
10. (5α)-campestan-3-one + a reduced two electron carrier => campestanol + an oxidized electron carrier (EC 1.1)
   no enzyme is linked to this step in the database
   follows step 7
11. H+ + campestanol + dioxygen + NADPH => 6-deoxocathasterone + H2O + NADP+ (EC 1.14.13)
   enzyme: campestanol hydroxylase, encoded by ITC1587_BCHRUN_RANDOM_G38523, ITC1587_BCHR4_G09196, ITC1587_BCHR4_G09345, ITC1587_BCHR8_G24364, ITC1587_BCHR8_G24367, ITC1587_BCHR5_G12035
12. 6-deoxocathasterone + dioxygen + a reduced two electron carrier => 6-deoxoteasterone + H2O + an oxidized electron carrier (EC 1.14.99)
   enzyme: 6-deoxocathasterone hydroxylase, encoded by ITC1587_BCHR3_G05976, ITC1587_BCHR8_G21485
   follows step 9
13. 6-deoxoteasterone + an oxidized electron carrier => 3-dehydro-6-deoxoteasterone + a reduced two electron carrier (EC 1.1)
   no enzyme is linked to this step in the database
14. (22S,24R)-22-hydroxy-5α-ergostan-3-one + dioxygen + NADPH + H+ => 3-dehydro-6-deoxoteasterone + NADP+ + H2O (EC 1.14.13.112)
   enzyme: (22S)-22-hydroxy-5alpha-campestan-3-one C-23 hydroxylase, encoded by ITC1587_BCHR9_G28156, ITC1587_BCHR10_G31310, ITC1587_BCHR7_G19453, ITC1587_BCHR8_G24819
   follows step 6
15. H+ + (22α)-hydroxy-campest-4-en-3-one + NADPH + dioxygen => (22R,23R)-22,23-dihydroxy-campest-4-en-3-one + NADP+ + H2O (EC 1.14.13)
   enzyme: (22S)-22-hydroxy-campest-4-en-3-one C-23 hydroxylase, encoded by ITC1587_BCHR9_G28156, ITC1587_BCHR10_G31310, ITC1587_BCHR7_G19453, ITC1587_BCHR8_G24819
   follows step 5
16. H+ + (22α)-hydroxy-campesterol + NADPH + dioxygen => (22R,23R)-22,23-dihydroxycampesterol + NADP+ + H2O (EC 1.14.13)
   enzyme: (22S)-22-hydroxy-campesterol C-23 hydroxylase, encoded by ITC1587_BCHR9_G28156, ITC1587_BCHR10_G31310, ITC1587_BCHR7_G19453, ITC1587_BCHR8_G24819
   follows step 4
17. (22R,23R)-22,23-dihydroxycampesterol + an oxidized electron carrier => (22R,23R)-22,23-dihydroxy-campest-4-en-3-one + a reduced two electron carrier (EC 1.1.99)
   no enzyme is linked to this step in the database
18. (22R,23R)-22,23-dihydroxy-campest-4-en-3-one + a reduced two electron carrier => 3-dehydro-6-deoxoteasterone + an oxidized electron carrier (EC 1.1)
   no enzyme is linked to this step in the database
   follows step 15
19. 3-dehydro-6-deoxoteasterone + a reduced two electron carrier => 6-deoxotyphasterol + an oxidized electron carrier (EC 1.1)
   no enzyme is linked to this step in the database
   follows step 14, 13
20. a reduced two electron carrier + (22S,24R)-22-hydroxy-5α-ergostan-3-one => 3-epi-6-deoxocathasterone + an oxidized electron carrier (EC 1.1.99)
   no enzyme is linked to this step in the database
   follows step 6
21. H+ + 3-epi-6-deoxocathasterone + NADPH + dioxygen => 6-deoxotyphasterol + NADP+ + H2O (EC 1.14.13)
   enzyme: 3-epi-6-deoxocathasterone C-23 hydroxylase, encoded by ITC1587_BCHR9_G28156, ITC1587_BCHR10_G31310, ITC1587_BCHR7_G19453, ITC1587_BCHR8_G24819

Genes (12): ITC1587_BCHRUN_RANDOM_G38523, ITC1587_BCHR4_G09196, ITC1587_BCHR4_G09345, ITC1587_BCHR8_G24364, ITC1587_BCHR8_G24367, ITC1587_BCHR5_G12035, ITC1587_BCHR3_G05976, ITC1587_BCHR8_G21485, ITC1587_BCHR9_G28156, ITC1587_BCHR10_G31310, ITC1587_BCHR7_G19453, ITC1587_BCHR8_G24819

The pathway described above is: brassinosteroid biosynthesis II

Identifier: PWY-2582
Synonyms: brassinosteroid biosynthesis - C-22 oxidation branch
Pathway class: Brassinosteroid Biosynthesis
Part of: superpathway of C28 brassinosteroid biosynthesis
Linked pathways: 6-deoxotyphasterol -> brassinosteroid biosynthesis I
Evidence in the reference record: experimental
References: PMID 10377996, 12376657, 17138693

Summary (from the reference record of this pathway):
Brassinosteroids are steroidal hormones that regulate the growth and development of plants. Brassinosteroids are C27, C28 and C29 steroids depending on their C-24 alkyl substituents. More than 50 free, naturally occurring brassinosteroids have been identified in plants, of which brassinolide (BL) is the most biologically active C28, and together with its C28 congeners, is distributed widely in the plant kingdom [PMID 15012241]. The biosynthesis pathway of brassinolide was initially elucidated using cultured Catharanthus roseus cells. Extensive metabolic studies suggested parallel-branched brassinolide pathways, namely the early and late C-6 oxidation pathways [PMID 14502988]. It has been proposed that the late C-6 oxidation pathway plays a predominant role in the light, whereas the early C-6 oxidation pathway is dominant in the dark (see brassinosteroid biosynthesis I) [PMID 10982435]. Recent studies suggest that there is a crosstalk between these parallel pathways, implying that they are not totally autonomous. The operation of an early C-22 oxidation branch of the brassinosteroid biosynthetic pathway has also been demonstrated [PMID 12376657]. The existence of this alternative biosynthesis branch has been postulated from the study of the Arabidopsis thaliana sax1 and det2 mutants. This novel bypass pathway is composed of C22-hydroxylated compounds. The sax1 phenotype could be rescued by application of synthetic 22α-hydroxy-campest-4-en-3-one and 22α-hydroxy-5α-campestan-3-one. These compounds have since been detected in planta [PMID 12376657, 11489171]. This C22α-hydroxy pathway seems to be active in the dark as, under those conditions, its compounds can also phenotypically restore dwf4 and det2 [PMID 10377996]. The Arabidopsis DWF4 which encodes a CYP90B1 monooxygenase was subsequently cloned. In vitro kinetic analysis showed that the Km value for campesterol was 9 times lower than that for campestanol, and that the catalytic efficiency (Kcat/Km) for campesterol was 325 times higher than that for campestanol [PMID 16460510]. In Arabidopsis seedlings, the concentration of campesterol was found to be 58 times higher than that of campestanol. Taken together it suggests that campesterol is the major substrate of CYP90B1 and that the C-22 hydroxylation branch is the main route of brassinosteroid biosynthesis in plants (at least in Arabidopsis) [PMID 16460510]. Additional shortcuts by C-23 hydroxylation have also been detected recently [PMID 17138693].
